Molybdopterin biosynthesis in Aquibium carbonis

Class: Cofactor biosynthesis. Proteins placed by automatic annotation (unreviewed entries).

Member: molybdopterin synthase (EC 2.8.1.12). Genes: EJC49_13215 (A0A429YWQ6)
  2 [molybdopterin-synthase sulfur-carrier protein]-C-terminal-Gly-aminoethanethioate + cyclic pyranopterin phosphate + H2O = molybdopterin + 2 [molybdopterin-synthase sulfur-carrier protein]-C-terminal Gly-Gly + 2 H(+) [RHEA:26333]
Member: molybdopterin molybdotransferase (EC 2.10.1.1). Genes: EJC49_03730 (A0A3R9YAE7), EJC49_15745 (A0A3R9ZQK0)
  adenylyl-molybdopterin + molybdate = Mo-molybdopterin + AMP + H(+) [RHEA:35047]
Member: GTP 3',8-cyclase (EC 4.1.99.22). Genes: moaA (EJC49_09500, A0A429YYZ3)
  GTP + AH2 + S-adenosyl-L-methionine = (8S)-3',8-cyclo-7,8-dihydroguanosine 5'-triphosphate + 5'-deoxyadenosine + L-methionine + A + H(+) [RHEA:49576]
Member: cyclic pyranopterin monophosphate synthase (EC 4.6.1.17). Genes: moaC (EJC49_03725, A0A429Z2H7)
  (8S)-3',8-cyclo-7,8-dihydroguanosine 5'-triphosphate = cyclic pyranopterin phosphate + diphosphate [RHEA:49580]
Other members. Genes: moaB (EJC49_17210, A0A429YUJ9)
